Organism: Pseudoxanthomonas spadix BD-a59, genome GCF_000233915.3 (Gammaproteobacteria); 7 of 10 orthologous groups of one pathway present.

- ThrA, Homoserine dehydrogenase (COG0460; EC 1.1.1.3): DSC_RS04885 (WP_014160027.1, 827 aa)
- MetC, Cystathionine gamma-synthase (COG0626; EC 2.5.1.48): DSC_RS01365 (WP_014159315.1, 398 aa), DSC_RS02310 (WP_014159507.1, 374 aa), DSC_RS12295 (WP_014161493.1, 405 aa)
- MET2, Homoserine O-acetyltransferase (COG2021; EC 2.3.1.31): DSC_RS08180 (WP_014160688.1, 380 aa)
- MET17, O-acetylhomoserine sulfhydrylase (COG2873; EC 2.5.1.49): DSC_RS04000 (WP_014159849.1, 428 aa)
- MetH1, Methionine synthase I (cobalamin-dependent), methyltransferase domain (COG0646; EC 2.1.1.13): DSC_RS07270 (WP_043290462.1, 370 aa)
- MetH2, Methionine synthase I, cobalamin-binding domain (COG1410; EC 2.1.1.13): DSC_RS07260 (WP_014160505.1, 940 aa)
- MetK, S-adenosylmethionine synthetase (COG0192; EC 2.5.1.6): DSC_RS04025 (WP_014159854.1, 403 aa)
Not found in this genome: MetA (COG1897), MetE (COG0620), MetK2 (COG1812)

Pathway or system: Methionine biosynthesis.
